Pyridoxal 5'-phosphate biosynthesis in Streptomonospora nanhaiensis

Class: Cofactor biosynthesis. Proteins placed by automatic annotation (unreviewed entries).

Member: pyridoxal 5'-phosphate synthase (glutamine hydrolyzing) (EC 4.3.3.6). Genes: pdxS (HNR12_005081, A0A853BUY4)
  aldehydo-D-ribose 5-phosphate + D-glyceraldehyde 3-phosphate + L-glutamine = pyridoxal 5'-phosphate + L-glutamate + phosphate + 3 H2O + H(+) [RHEA:31507]
Member: pyridoxal 5'-phosphate synthase (glutamine hydrolyzing) (EC 4.3.3.6); glutaminase (EC 3.5.1.2). Genes: pdxT (HNR12_005082, A0A853BVN0)
  aldehydo-D-ribose 5-phosphate + D-glyceraldehyde 3-phosphate + L-glutamine = pyridoxal 5'-phosphate + L-glutamate + phosphate + 3 H2O + H(+) [RHEA:31507]
  L-glutamine + H2O = L-glutamate + NH4(+) [RHEA:15889]
